Gluconeogenesis in Marnyiella aurantia

Class: Carbohydrate biosynthesis. Proteins placed by automatic annotation (unreviewed entries).

Member: glucose-6-phosphate isomerase (EC 5.3.1.9). Genes: pgi (H2507_06985, A0A7D7QV37)
  alpha-D-glucose 6-phosphate = beta-D-fructose 6-phosphate [RHEA:11816]
Member: triose-phosphate isomerase (EC 5.3.1.1). Genes: tpiA (H2507_09280, A0A7D7LN97)
  D-glyceraldehyde 3-phosphate = dihydroxyacetone phosphate [RHEA:18585]
Member: phosphoenolpyruvate carboxykinase (ATP) (EC 4.1.1.49). Genes: pckA (H2507_06610, A0A7D7QE78)
  oxaloacetate + ATP = phosphoenolpyruvate + ADP + CO2 [RHEA:18617]
